Betaine biosynthesis via choline pathway in Dickeya dadantii 3937

Class: Amine and polyamine biosynthesis. Proteins placed by automatic annotation (unreviewed entries).

Sub-pathway: betaine from betaine aldehyde
Step 1 of 1: betaine-aldehyde dehydrogenase (EC 1.2.1.8); choline dehydrogenase (EC 1.1.99.1). Genes: betA (Dda3937_03411, E0SHT5)
  betaine aldehyde + NAD(+) + H2O = glycine betaine + NADH + 2 H(+) [RHEA:15305]
  choline + A = betaine aldehyde + AH2 [RHEA:17433]

Not placed at a step:
Other members. Genes: betI (Dda3937_03413, E0SHT7)
